Biosynthesis of unsaturated fatty acids in Tetrapisispora phaffii
Subsystem of ecModel_batch_improved (Yeast-Species-GEMs, ec_Tetrapisispora_phaffii_GEM), a genome-scale metabolic model of Tetrapisispora phaffii. It holds 83 reactions and 9 genes.

1. acetyl-CoA C-acyltransferase (palmitoyl-CoA), EC 2.3.1.16
   3-oxooctadecanoyl-CoA + CoA -> acetyl-CoA + palmitoyl-CoA  (peroxisome)
   Genes: G8BT80_TETPH

2. acyl-CoA oxidase (hexadecanoyl-CoA), EC 1.3.3.6
   oxygen + palmitoyl-CoA -> hexadec-2-enoyl-CoA + hydrogen peroxide  (peroxisome)
   Genes: G8BP25_TETPH

3. peroxisomal acyl-CoA thioesterase, EC 3.1.2.2
   H2O + palmitoyl-CoA -> CoA + H+ + palmitate  (peroxisome)
   Genes: G8BNT2_TETPH

4. acetyl-CoA C-acyltransferase (tetracosanoyl-CoA), EC 2.3.1.16
   3-oxohexacosanoyl-CoA + CoA -> acetyl-CoA + tetracosanoyl-CoA  (peroxisome)
   Genes: G8BT80_TETPH

5. acyl-CoA oxidase (tetracosanoyl-CoA), EC 1.3.3.6
   oxygen + tetracosanoyl-CoA -> hydrogen peroxide + trans-tetracos-2-enoyl-CoA  (peroxisome)
   Genes: G8BP25_TETPH

6. acetyl-CoA C-acyltransferase (myristoyl-CoA), EC 2.3.1.16
   3-oxopalmitoyl-CoA + CoA -> acetyl-CoA + myristoyl-CoA  (peroxisome)
   Genes: G8BT80_TETPH

7. acyl-CoA oxidase (tetradecanoyl-CoA), EC 1.3.3.6
   myristoyl-CoA + oxygen -> hydrogen peroxide + trans-tetradec-2-enoyl-CoA  (peroxisome)
   Genes: G8BP25_TETPH

8. peroxisomal acyl-CoA thioesterase, EC 3.1.2.2
   H2O + myristoyl-CoA -> CoA + H+ + myristate  (peroxisome)
   Genes: G8BNT2_TETPH

9. acetyl-CoA C-acyltransferase (lauroyl-CoA), EC 2.3.1.16
   3-oxotetradecanoyl-CoA + CoA -> acetyl-CoA + lauroyl-CoA  (peroxisome)
   Genes: G8BT80_TETPH

10. acyl-CoA oxidase (dodecanoyl-CoA), EC 1.3.3.6
   lauroyl-CoA + oxygen -> hydrogen peroxide + trans-dodec-2-enoyl-CoA  (peroxisome)
   Genes: G8BP25_TETPH

11. peroxisomal acyl-CoA thioesterase, EC 3.1.2.2
   H2O + lauroyl-CoA -> CoA + H+ + laurate  (peroxisome)
   Genes: G8BNT2_TETPH

12. acetyl-CoA C-acyltransferase (octanoyl-CoA), EC 2.3.1.16
   3-oxodecanoyl-CoA + CoA -> acetyl-CoA + octanoyl-CoA  (peroxisome)
   Genes: G8BT80_TETPH

13. peroxisomal acyl-CoA thioesterase, EC 3.1.2.2
   H2O + octanoyl-CoA -> CoA + H+ + octanoate  (peroxisome)
   Genes: G8BNT2_TETPH

14. acyl-CoA oxidase (octanoyl-CoA), EC 1.3.3.6
   octanoyl-CoA + oxygen -> hydrogen peroxide + trans-oct-2-enoyl-CoA  (peroxisome)
   Genes: G8BP25_TETPH

15. acetyl-CoA C-acyltransferase (decanoyl-CoA), EC 2.3.1.16
   3-oxolauroyl-CoA + CoA -> acetyl-CoA + decanoyl-CoA  (peroxisome)
   Genes: G8BT80_TETPH

16. acyl-CoA oxidase (decanoyl-CoA), EC 1.3.3.6
   decanoyl-CoA + oxygen -> hydrogen peroxide + trans-dec-2-enoyl-CoA  (peroxisome)
   Genes: G8BP25_TETPH

17. peroxisomal acyl-CoA thioesterase, EC 3.1.2.2
   decanoyl-CoA + H2O -> CoA + decanoate + H+  (peroxisome)
   Genes: G8BNT2_TETPH

18. acyl-CoA oxidase (hexacosanoyl-CoA), EC 1.3.3.6
   hexacosanoyl-CoA + oxygen -> hydrogen peroxide + trans-hexacos-2-enoyl-CoA  (peroxisome)
   Genes: G8BP25_TETPH

19. 3-oxoacyl-ACP reductase (3-hydroxybutanoyl-ACP), EC 1.1.1.100
   H+ + NADPH + acetoacetyl-ACP -> NADP(+) + 3-hydroxybutanoyl-ACP  (mitochondrion)
   Genes: G8BRP3_TETPH

20. 3-oxoacyl-ACP reductase (3-hydroxyhexanoyl-ACP), EC 1.1.1.100
   H+ + NADPH + 3-oxo-hexanoyl-ACP -> NADP(+) + 3-hydroxyhexanoyl-ACP  (mitochondrion)
   Genes: G8BRP3_TETPH

21. 3-oxoacyl-ACP reductase (3-hydroxyoctanoyl-ACP), EC 1.1.1.100
   H+ + NADPH + 3-oxo-octanoyl-ACP -> NADP(+) + 3-hydroxyoctanoyl-ACP  (mitochondrion)
   Genes: G8BRP3_TETPH

22. peroxisomal acyl-CoA thioesterase (16:1), EC 3.1.2.2
   H2O + palmitoleoyl-CoA(4-) -> CoA + H+ + palmitoleate  (peroxisome)
   Genes: G8BNT2_TETPH

23. peroxisomal acyl-CoA thioesterase (18:1), EC 3.1.2.2
   H2O + oleoyl-CoA -> CoA + H+ + oleate  (peroxisome)
   Genes: G8BNT2_TETPH

24. acyl-CoA oxidase (palmitoleoyl-CoA), EC 1.3.3.6
   oxygen + palmitoleoyl-CoA(4-) -> hydrogen peroxide + trans-2,cis-9-hexadecadienoyl-CoA  (peroxisome)
   Genes: G8BP25_TETPH

25. acyl-CoA oxidase (oleoyl-CoA), EC 1.3.3.6
   oleoyl-CoA + oxygen -> hydrogen peroxide + trans-2,cis-9-octadecadienoyl-CoA  (peroxisome)
   Genes: G8BP25_TETPH

26. acetyl-CoA C-acyltransferase (acetyl-CoA), EC 2.3.1.16
   CoA + acetoacetyl-CoA -> 2 acetyl-CoA  (peroxisome)
   Genes: G8BT80_TETPH

27. acetyl-CoA C-acyltransferase (butanoyl-CoA), EC 2.3.1.16
   CoA + 3-oxohexanoyl-CoA -> acetyl-CoA + butanoyl-CoA  (peroxisome)
   Genes: G8BT80_TETPH

28. peroxisomal acyl-CoA thioesterase (4:0), EC 3.1.2.2
   H2O + butanoyl-CoA -> CoA + H+ + butyrate  (peroxisome)
   Genes: G8BNT2_TETPH

29. acyl-CoA oxidase (butanoyl-CoA), EC 1.3.3.6
   oxygen + butanoyl-CoA -> hydrogen peroxide + but-2-enoyl-CoA  (peroxisome)
   Genes: G8BP25_TETPH

30. acetyl-CoA C-acyltransferase (hexanoyl-CoA), EC 2.3.1.16
   CoA + 3-oxooctanoyl-CoA -> acetyl-CoA + hexanoyl-CoA  (peroxisome)
   Genes: G8BT80_TETPH

31. peroxisomal acyl-CoA thioesterase (6:0), EC 3.1.2.2
   H2O + hexanoyl-CoA -> CoA + H+ + hexanoate  (peroxisome)
   Genes: G8BNT2_TETPH

32. acyl-CoA oxidase (hexanoyl-CoA), EC 1.3.3.6
   oxygen + hexanoyl-CoA -> hydrogen peroxide + trans-hex-2-enoyl-CoA  (peroxisome)
   Genes: G8BP25_TETPH

33. acetyl-CoA C-acyltransferase (stearoyl-CoA), EC 2.3.1.16
   CoA + 3-oxoicosanoyl-CoA -> acetyl-CoA + stearoyl-CoA  (peroxisome)
   Genes: G8BT80_TETPH

34. acyl-CoA oxidase (octadecanoyl-CoA), EC 1.3.3.6
   oxygen + stearoyl-CoA -> hydrogen peroxide + trans-octadec-2-enoyl-CoA  (peroxisome)
   Genes: G8BP25_TETPH

35. peroxisomal acyl-CoA thioesterase, EC 3.1.2.2
   H2O + stearoyl-CoA -> CoA + H+ + stearate  (peroxisome)
   Genes: G8BNT2_TETPH

36. acetyl-CoA C-acyltransferase (icosanoyl-CoA), EC 2.3.1.16
   CoA + 3-oxodocosanoyl-CoA -> acetyl-CoA + icosanoyl-CoA  (peroxisome)
   Genes: G8BT80_TETPH

37. acyl-CoA oxidase (icosanoyl-CoA), EC 1.3.3.6
   oxygen + icosanoyl-CoA -> hydrogen peroxide + trans-icos-2-enoyl-CoA  (peroxisome)
   Genes: G8BP25_TETPH

38. acetyl-CoA C-acyltransferase (docosanoyl-CoA), EC 2.3.1.16
   CoA + 3-oxotetracosanoyl-CoA -> acetyl-CoA + docosanoyl-CoA  (peroxisome)
   Genes: G8BT80_TETPH

39. acyl-CoA oxidase (docosanoyl-CoA), EC 1.3.3.6
   oxygen + docosanoyl-CoA -> hydrogen peroxide + trans-docos-2-enoyl-CoA  (peroxisome)
   Genes: G8BP25_TETPH

40. acetyl-CoA C-acyltransferase (cis-tetradec-7-enoyl-CoA), EC 2.3.1.16
   CoA + 3-oxo-cis-hexadec-9-enoyl-CoA -> acetyl-CoA + cis-tetradec-7-enoyl-CoA  (peroxisome)
   Genes: G8BT80_TETPH

41. acyl-CoA oxidase (cis-tetradec-7-enoyl-CoA), EC 1.3.3.6
   oxygen + cis-tetradec-7-enoyl-CoA -> hydrogen peroxide + trans-2,cis-7-tetradecadienoyl-CoA  (peroxisome)
   Genes: G8BP25_TETPH

42. acetyl-CoA C-acyltransferase (cis-dodec-5-enoyl-CoA), EC 2.3.1.16
   CoA + 3-oxo-cis-tetradec-7-enoyl-CoA -> acetyl-CoA + cis-dodec-5-enoyl-CoA  (peroxisome)
   Genes: G8BT80_TETPH

43. acyl-CoA oxidase (cis-dodec-5-enoyl-CoA), EC 1.3.3.6
   oxygen + cis-dodec-5-enoyl-CoA -> hydrogen peroxide + trans-2,cis-5-dodecadienoyl-CoA  (peroxisome)
   Genes: G8BP25_TETPH

44. acetyl-CoA C-acyltransferase (cis-dec-3-enoyl-CoA), EC 2.3.1.16
   CoA + 3-oxo-cis-dodec-5-enoyl-CoA -> acetyl-CoA + cis-dec-3-enoyl-CoA  (peroxisome)
   Genes: G8BT80_TETPH

45. acetyl-CoA C-acyltransferase (cis-hexadec-7-enoyl-CoA), EC 2.3.1.16
   CoA + 3-oxo-cis-octadec-9-enoyl-CoA -> acetyl-CoA + cis-hexadec-7-enoyl-CoA  (peroxisome)
   Genes: G8BT80_TETPH

46. acyl-CoA oxidase (cis-hexadec-7-enoyl-CoA), EC 1.3.3.6
   oxygen + cis-hexadec-7-enoyl-CoA -> hydrogen peroxide + trans-2,cis-7-hexadecadienoyl-CoA  (peroxisome)
   Genes: G8BP25_TETPH

47. acetyl-CoA C-acyltransferase (cis-tetradec-5-enoyl-CoA), EC 2.3.1.16
   CoA + 3-oxo-cis-hexadec-7-enoyl-CoA -> acetyl-CoA + cis-tetradec-5-enoyl-CoA  (peroxisome)
   Genes: G8BT80_TETPH

48. acyl-CoA oxidase (cis-tetradec-5-enoyl-CoA), EC 1.3.3.6
   oxygen + cis-tetradec-5-enoyl-CoA -> hydrogen peroxide + trans-2,cis-5-tetradecadienoyl-CoA  (peroxisome)
   Genes: G8BP25_TETPH

49. acetyl-CoA C-acyltransferase (cis-dodec-3-enoyl-CoA), EC 2.3.1.16
   CoA + 3-oxo-cis-tetradec-5-enoyl-CoA -> acetyl-CoA + cis-dodec-3-enoyl-CoA  (peroxisome)
   Genes: G8BT80_TETPH

50. trans-2-enoyl-CoA reductase (n-C14:0CoA), EC 1.3.1.93
   H+ + NADPH + trans-tetradec-2-enoyl-CoA -> myristoyl-CoA + NADP(+)  (endoplasmic reticulum membrane)
   Genes: G8BNN0_TETPH

51. trans-2-enoyl-CoA reductase (n-C16:0CoA), EC 1.3.1.93
   H+ + NADPH + trans-hexadec-2-enoyl-CoA -> palmitoyl-CoA + NADP(+)  (endoplasmic reticulum membrane)
   Genes: G8BNN0_TETPH

52. elongase II (3-oxooctadecanoyl-CoA) (No1)
   malonyl-CoA [endoplasmic reticulum membrane] + H+ [endoplasmic reticulum membrane] + palmitoyl-CoA [endoplasmic reticulum membrane] + 3.8052e-05 prot_G8BN62 [cytoplasm] -> CO2 [endoplasmic reticulum membrane] + CoA [endoplasmic reticulum membrane] + 3-oxooctadecanoyl-CoA [endoplasmic reticulum membrane]
   Genes: G8BN62_TETPH

53. palmitoyl-CoA desaturase (n-C16:0CoA -> n-C16:1CoA), ER membrane (No1)
   H+ [endoplasmic reticulum membrane] + palmitoyl-CoA [endoplasmic reticulum membrane] + oxygen [endoplasmic reticulum membrane] + NADH [endoplasmic reticulum membrane] + 0.00055556 prot_G8BPL1 [cytoplasm] -> 2 H2O [endoplasmic reticulum membrane] + palmitoleoyl-CoA(4-) [endoplasmic reticulum membrane] + NAD [endoplasmic reticulum membrane]
   Genes: G8BPL1_TETPH

54. trans-2-enoyl-CoA reductase (n-C18:0CoA), EC 1.3.1.93
   H+ + NADPH + trans-octadec-2-enoyl-CoA -> stearoyl-CoA + NADP(+)  (endoplasmic reticulum membrane)
   Genes: G8BNN0_TETPH

55. elongase II or III (3-oxoicosanoyl-CoA) (arm)
   malonyl-CoA + H+ + stearoyl-CoA -> pmet_r_2157  (endoplasmic reticulum membrane)
   Genes: G8BN62_TETPH or G8BPI2_TETPH

56. elongase II or III (3-oxoicosanoyl-CoA) (No1)
   3.8052e-05 prot_G8BN62 [cytoplasm] + pmet_r_2157 [endoplasmic reticulum membrane] -> CO2 [endoplasmic reticulum membrane] + CoA [endoplasmic reticulum membrane] + 3-oxoicosanoyl-CoA [endoplasmic reticulum membrane]
   Genes: G8BN62_TETPH

57. elongase II or III (3-oxoicosanoyl-CoA) (No2)
   pmet_r_2157 [endoplasmic reticulum membrane] + 3.8052e-05 prot_G8BPI2 [cytoplasm] -> CO2 [endoplasmic reticulum membrane] + CoA [endoplasmic reticulum membrane] + 3-oxoicosanoyl-CoA [endoplasmic reticulum membrane]
   Genes: G8BPI2_TETPH

58. stearoyl-CoA desaturase (n-C18:0CoA -> n-C18:1CoA), ER membrane (No1)
   H+ [endoplasmic reticulum membrane] + stearoyl-CoA [endoplasmic reticulum membrane] + oxygen [endoplasmic reticulum membrane] + NADH [endoplasmic reticulum membrane] + 0.00079365 prot_G8BPL1 [cytoplasm] -> 2 H2O [endoplasmic reticulum membrane] + NAD [endoplasmic reticulum membrane] + oleoyl-CoA [endoplasmic reticulum membrane]
   Genes: G8BPL1_TETPH

59. trans-2-enoyl-CoA reductase (n-C20:0CoA), EC 1.3.1.93
   H+ + NADPH + trans-icos-2-enoyl-CoA -> icosanoyl-CoA + NADP(+)  (endoplasmic reticulum membrane)
   Genes: G8BNN0_TETPH

60. elongase II or III (3-oxodocosanoyl-CoA) (arm)
   malonyl-CoA + H+ + icosanoyl-CoA -> pmet_r_2158  (endoplasmic reticulum membrane)
   Genes: G8BN62_TETPH or G8BPI2_TETPH

61. elongase II or III (3-oxodocosanoyl-CoA) (No1)
   3.8052e-05 prot_G8BN62 [cytoplasm] + pmet_r_2158 [endoplasmic reticulum membrane] -> CO2 [endoplasmic reticulum membrane] + CoA [endoplasmic reticulum membrane] + 3-oxodocosanoyl-CoA [endoplasmic reticulum membrane]
   Genes: G8BN62_TETPH

62. elongase II or III (3-oxodocosanoyl-CoA) (No2)
   3.8052e-05 prot_G8BPI2 [cytoplasm] + pmet_r_2158 [endoplasmic reticulum membrane] -> CO2 [endoplasmic reticulum membrane] + CoA [endoplasmic reticulum membrane] + 3-oxodocosanoyl-CoA [endoplasmic reticulum membrane]
   Genes: G8BPI2_TETPH

63. trans-2-enoyl-CoA reductase (n-C22:0CoA), EC 1.3.1.93
   H+ + NADPH + trans-docos-2-enoyl-CoA -> docosanoyl-CoA + NADP(+)  (endoplasmic reticulum membrane)
   Genes: G8BNN0_TETPH

64. elongase II or III (3-oxotetracosanoyl-CoA) (arm)
   malonyl-CoA + H+ + docosanoyl-CoA -> pmet_r_2159  (endoplasmic reticulum membrane)
   Genes: G8BN62_TETPH or G8BPI2_TETPH

65. elongase II or III (3-oxotetracosanoyl-CoA) (No1)
   3.8052e-05 prot_G8BN62 [cytoplasm] + pmet_r_2159 [endoplasmic reticulum membrane] -> CO2 [endoplasmic reticulum membrane] + CoA [endoplasmic reticulum membrane] + 3-oxotetracosanoyl-CoA [endoplasmic reticulum membrane]
   Genes: G8BN62_TETPH

66. elongase II or III (3-oxotetracosanoyl-CoA) (No2)
   3.8052e-05 prot_G8BPI2 [cytoplasm] + pmet_r_2159 [endoplasmic reticulum membrane] -> CO2 [endoplasmic reticulum membrane] + CoA [endoplasmic reticulum membrane] + 3-oxotetracosanoyl-CoA [endoplasmic reticulum membrane]
   Genes: G8BPI2_TETPH

67. trans-2-enoyl-CoA reductase (n-C24:0CoA), EC 1.3.1.93
   H+ + NADPH + trans-tetracos-2-enoyl-CoA -> tetracosanoyl-CoA + NADP(+)  (endoplasmic reticulum membrane)
   Genes: G8BNN0_TETPH

68. elongase III (3-oxohexacosanoyl-CoA) (No1)
   malonyl-CoA [endoplasmic reticulum membrane] + H+ [endoplasmic reticulum membrane] + tetracosanoyl-CoA [endoplasmic reticulum membrane] + 3.8052e-05 prot_G8BPI2 [cytoplasm] -> CO2 [endoplasmic reticulum membrane] + CoA [endoplasmic reticulum membrane] + 3-oxohexacosanoyl-CoA [endoplasmic reticulum membrane]
   Genes: G8BPI2_TETPH

69. trans-2-enoyl-CoA reductase (n-C26:0CoA), EC 1.3.1.93
   H+ + NADPH + trans-hexacos-2-enoyl-CoA -> NADP(+) + hexacosanoyl-CoA  (endoplasmic reticulum membrane)
   Genes: G8BNN0_TETPH

70. B-hydroxyacyl-CoA dehydratase (trans-tetradec-2-enoyl-CoA) (No1)
   (S)-3-hydroxytetradecanoyl-CoA [endoplasmic reticulum membrane] + 1.382e-10 prot_G8BP72 [cytoplasm] -> H2O [endoplasmic reticulum membrane] + trans-tetradec-2-enoyl-CoA [endoplasmic reticulum membrane]
   Genes: G8BP72_TETPH

71. B-hydroxyacyl-CoA dehydratase (trans-tetradec-2-enoyl-CoA) (reversible) (No1)
   H2O [endoplasmic reticulum membrane] + trans-tetradec-2-enoyl-CoA [endoplasmic reticulum membrane] + 1.382e-10 prot_G8BP72 [cytoplasm] -> (S)-3-hydroxytetradecanoyl-CoA [endoplasmic reticulum membrane]
   Genes: G8BP72_TETPH

72. B-hydroxyacyl-CoA dehydratase (trans-hexadec-2-enoyl-CoA) (No1)
   (S)-3-hydroxypalmitoyl-CoA [endoplasmic reticulum membrane] + 1.382e-10 prot_G8BP72 [cytoplasm] -> H2O [endoplasmic reticulum membrane] + trans-hexadec-2-enoyl-CoA [endoplasmic reticulum membrane]
   Genes: G8BP72_TETPH

73. B-hydroxyacyl-CoA dehydratase (trans-hexadec-2-enoyl-CoA) (reversible) (No1)
   H2O [endoplasmic reticulum membrane] + trans-hexadec-2-enoyl-CoA [endoplasmic reticulum membrane] + 1.382e-10 prot_G8BP72 [cytoplasm] -> (S)-3-hydroxypalmitoyl-CoA [endoplasmic reticulum membrane]
   Genes: G8BP72_TETPH

74. B-hydroxyacyl-CoA dehydratase (trans-octadec-2-enoyl-CoA) (No1)
   3-hydroxyoctadecanoyl-CoA [endoplasmic reticulum membrane] + 1.382e-10 prot_G8BP72 [cytoplasm] -> H2O [endoplasmic reticulum membrane] + trans-octadec-2-enoyl-CoA [endoplasmic reticulum membrane]
   Genes: G8BP72_TETPH

75. B-hydroxyacyl-CoA dehydratase (trans-octadec-2-enoyl-CoA) (reversible) (No1)
   H2O [endoplasmic reticulum membrane] + trans-octadec-2-enoyl-CoA [endoplasmic reticulum membrane] + 1.382e-10 prot_G8BP72 [cytoplasm] -> 3-hydroxyoctadecanoyl-CoA [endoplasmic reticulum membrane]
   Genes: G8BP72_TETPH

76. B-hydroxyacyl-CoA dehydratase (trans-icos-2-enoyl-CoA) (No1)
   3-hydroxyicosanoyl-CoA [endoplasmic reticulum membrane] + 1.382e-10 prot_G8BP72 [cytoplasm] -> H2O [endoplasmic reticulum membrane] + trans-icos-2-enoyl-CoA [endoplasmic reticulum membrane]
   Genes: G8BP72_TETPH

77. B-hydroxyacyl-CoA dehydratase (trans-icos-2-enoyl-CoA) (reversible) (No1)
   H2O [endoplasmic reticulum membrane] + trans-icos-2-enoyl-CoA [endoplasmic reticulum membrane] + 1.382e-10 prot_G8BP72 [cytoplasm] -> 3-hydroxyicosanoyl-CoA [endoplasmic reticulum membrane]
   Genes: G8BP72_TETPH

78. B-hydroxyacyl-CoA dehydratase (trans-docos-2-enoyl-CoA) (No1)
   3-hydroxydocosanoyl-CoA [endoplasmic reticulum membrane] + 1.382e-10 prot_G8BP72 [cytoplasm] -> H2O [endoplasmic reticulum membrane] + trans-docos-2-enoyl-CoA [endoplasmic reticulum membrane]
   Genes: G8BP72_TETPH

79. B-hydroxyacyl-CoA dehydratase (trans-docos-2-enoyl-CoA) (reversible) (No1)
   H2O [endoplasmic reticulum membrane] + trans-docos-2-enoyl-CoA [endoplasmic reticulum membrane] + 1.382e-10 prot_G8BP72 [cytoplasm] -> 3-hydroxydocosanoyl-CoA [endoplasmic reticulum membrane]
   Genes: G8BP72_TETPH

80. B-hydroxyacyl-CoA dehydratase (trans-tetracos-2-enoyl-CoA) (No1)
   3-hydroxytetracosanoyl-CoA [endoplasmic reticulum membrane] + 1.382e-10 prot_G8BP72 [cytoplasm] -> H2O [endoplasmic reticulum membrane] + trans-tetracos-2-enoyl-CoA [endoplasmic reticulum membrane]
   Genes: G8BP72_TETPH

81. B-hydroxyacyl-CoA dehydratase (trans-tetracos-2-enoyl-CoA) (reversible) (No1)
   H2O [endoplasmic reticulum membrane] + trans-tetracos-2-enoyl-CoA [endoplasmic reticulum membrane] + 1.382e-10 prot_G8BP72 [cytoplasm] -> 3-hydroxytetracosanoyl-CoA [endoplasmic reticulum membrane]
   Genes: G8BP72_TETPH

82. B-hydroxyacyl-CoA dehydratase (trans-hexacos-2-enoyl-CoA) (No1)
   (S)-3-hydroxyhexacosanoyl-CoA [endoplasmic reticulum membrane] + 1.382e-10 prot_G8BP72 [cytoplasm] -> H2O [endoplasmic reticulum membrane] + trans-hexacos-2-enoyl-CoA [endoplasmic reticulum membrane]
   Genes: G8BP72_TETPH

83. B-hydroxyacyl-CoA dehydratase (trans-hexacos-2-enoyl-CoA) (reversible) (No1)
   H2O [endoplasmic reticulum membrane] + trans-hexacos-2-enoyl-CoA [endoplasmic reticulum membrane] + 1.382e-10 prot_G8BP72 [cytoplasm] -> (S)-3-hydroxyhexacosanoyl-CoA [endoplasmic reticulum membrane]
   Genes: G8BP72_TETPH

Genes: G8BT80_TETPH, G8BP25_TETPH, G8BNT2_TETPH, G8BRP3_TETPH, G8BNN0_TETPH, G8BN62_TETPH, G8BPI2_TETPH, G8BP72_TETPH, G8BPL1_TETPH